Molybdopterin biosynthesis in Pomatorhinus ruficollis

Class: Cofactor biosynthesis. Proteins placed by automatic annotation (unreviewed entries).

Member: molybdopterin molybdotransferase (EC 2.10.1.1); molybdopterin adenylyltransferase (EC 2.7.7.75). Genes: Gphn (PORRUF_R05800, A0A7L4IMD0)
  adenylyl-molybdopterin + molybdate = Mo-molybdopterin + AMP + H(+) [RHEA:35047]
  molybdopterin + ATP + H(+) = adenylyl-molybdopterin + diphosphate [RHEA:31331]
Other members. Genes: Mocs1_0 (PORRUF_R08499, A0A7L4IKG9), Mocs2_1 (PORRUF_R14631, A0A7L4IUP8)
